NAD(+) biosynthesis in Winmispira thermophila DSM 6578

Class: Cofactor biosynthesis. Proteins placed by automatic annotation (unreviewed entries).

Sub-pathway: iminoaspartate from L-aspartate (oxidase route)
Step 1 of 1: L-aspartate oxidase (EC 1.4.3.16). Genes: Spith_1064 (G0GDI9)
  L-aspartate + O2 = iminosuccinate + H2O2 [RHEA:25876]

Sub-pathway: nicotinate D-ribonucleotide from nicotinate
Step 1 of 1: nicotinate phosphoribosyltransferase (EC 6.3.4.21). Genes: Spith_1452 (G0GA28)
  5-phospho-alpha-D-ribose 1-diphosphate + nicotinate + ATP + H2O = nicotinate beta-D-ribonucleotide + ADP + phosphate + diphosphate [RHEA:36163]

Sub-pathway: nicotinate D-ribonucleotide from quinolinate
Step 1 of 1: nicotinate-nucleotide diphosphorylase (carboxylating) (EC 2.4.2.19). Genes: Spith_1063 (G0GDI8)
  nicotinate beta-D-ribonucleotide + CO2 + diphosphate = quinolinate + 5-phospho-alpha-D-ribose 1-diphosphate + 2 H(+) [RHEA:12733]

Sub-pathway: deamido-NAD(+) from nicotinate D-ribonucleotide
Step 1 of 1: nicotinate-nucleotide adenylyltransferase (EC 2.7.7.18). Genes: nadD (Spith_1055, G0GDI0)
  nicotinate beta-D-ribonucleotide + ATP + H(+) = deamido-NAD(+) + diphosphate [RHEA:22860]

Sub-pathway: NAD(+) from deamido-NAD(+) (L-Gln route)
Step 1 of 1: NAD(+) synthase (glutamine-hydrolyzing) (EC 6.3.5.1). Genes: nadE (Spith_0021, G0GBE9)
  deamido-NAD(+) + L-glutamine + ATP + H2O = L-glutamate + AMP + diphosphate + NAD(+) + H(+) [RHEA:24384]

Not placed at a step:
Other members. Genes: Spith_2150 (G0GFK6)
